Organism: Cocos nucifera. Proteins placed by automatic annotation (unreviewed entries).

Member: 3-oxo-5alpha-steroid 4-dehydrogenase (NADP(+)) (EC 1.3.1.22). Genes: COCNU_04G000760 (A0A8K0I4F9)
  a 3-oxo-5alpha-steroid + NADP(+) = a 3-oxo-Delta(4)-steroid + NADPH + H(+) [RHEA:54384]

Pathway: brassinosteroid biosynthesis (plant hormone biosynthesis) in Cocos nucifera.
